Protein homeostasis > ubiquitin-proteasome system > ubiquitin-fold protein deconjugation > RUB deconjugation
Manihot esculenta, MapMan bin assignment (MapMan store resource 540)

Identifier: 19.2.3.3
Parent bin: Protein homeostasis > ubiquitin-proteasome system > ubiquitin-fold protein deconjugation
Child terms with annotated genes: Protein homeostasis > ubiquitin-proteasome system > ubiquitin-fold protein deconjugation > RUB deconjugation > COP9 signalosome complex (16); Protein homeostasis > ubiquitin-proteasome system > ubiquitin-fold protein deconjugation > RUB deconjugation > deneddylase activities (5)

Protein homeostasis > ubiquitin-proteasome system > ubiquitin-fold protein deconjugation > RUB deconjugation > COP9 signalosome complex (16):
LOC110606898 LOC110604361 manes.02g042600 LOC110615861 LOC110609747 LOC110604299 LOC110624112 LOC110614270 LOC110628750 LOC110612065 LOC110615540 LOC110601511 LOC110624317 LOC110616722 manes.s036300 LOC110625655

Protein homeostasis > ubiquitin-proteasome system > ubiquitin-fold protein deconjugation > RUB deconjugation > deneddylase activities (5):
LOC110601785 LOC110606636 LOC110613436 LOC110629512 manes.11g140200
